MapMan bin: Photosynthesis > photophosphorylation > photosystem II > photosynthetic acclimation > non-photochemical quenching (NPQ) > qE/qZ-type quenching > xanthophyll cycle > violaxanthin de-epoxidase (VDE)
Species: Arabidopsis thaliana
Database: MapMan bin assignment (PLAZA 5.0)
Identifier: 1.1.1.5.3.1.2.1
Parent bin: Photosynthesis > photophosphorylation > photosystem II > photosynthetic acclimation > non-photochemical quenching (NPQ) > qE/qZ-type quenching > xanthophyll cycle

Genes assigned to this bin (1):
- NPQ1 (non-photochemical quenching 1)
